# Streptomycin biosynthesis - Halarcobacter anaerophilus
KEGG pathway aana00521
Organism: Halarcobacter anaerophilus (Prokaryotes > Bacteria > Campylobacterota > Halarcobacter)
Projected from a reference pathway through KEGG orthologs, so not all of it need apply to this organism.
Class: Metabolism > Biosynthesis of other secondary metabolites

Streptomycin is an aminocyclitol-aminoglycoside antibiotic produced by Streptomyces griseus. Streptomycin consists of aminocyclitol (streptidine), 6-deoxyhexose (streptose), and N-methyl-L-glucosamine moieties, which are formed by independent biosynthetic pathways. All of the moieties are derived from D-glucose. The streptidine moiety is synthesized via myo-inositol, which is then oxidized at C-1 and transaminated to give scyllo-inosamine. After phosphorylation, the compound is transamidinated by arginine. The same procedure is repeated at the C-3 position. The streptose moiety is made from D-glucose via a dTDP-glucose pathway. The exact biosynthetic route for the N-methyl-L-glucosamine moiety is unknown, though the biosynthetic gene cluster have been proposed.

Reactions:
- D-Glucose 1-phosphate <=> D-Glucose 6-phosphate (R08639, EC 5.4.2.2). Catalysed by phosphoglucomutase: pgmA (AANAER_2715); phosphomannomutase / phosphoglucomutase: AANAER_0133.
- 1D-myo-Inositol 3-phosphate => myo-Inositol. 1D-myo-Inositol 3-phosphate + H2O <=> myo-Inositol + Orthophosphate (R01187, EC 3.1.3.25). Catalysed by myo-inositol-1(or 4)-monophosphatase: suhB (AANAER_0620).
- D-Glucose => D-Glucose 6-phosphate. ATP + D-Glucose <=> ADP + D-Glucose 6-phosphate (R00299, EC 2.7.1.2). Catalysed by glucokinase: glk (AANAER_0337).
